Amino acid metabolism > biosynthesis > glutamate family > glutamate-derived amino acids > ornithine > N2-acetylornithine aminotransferase
Chlamydomonas reinhardtii, MapMan bin assignment (PLAZA 5.0)

Identifier: 4.1.1.1.1.4
Parent bin: Amino acid metabolism > biosynthesis > glutamate family > glutamate-derived amino acids > ornithine

Genes assigned to this bin (1):
- CHLRE_06g278163v5 (uncharacterized protein)
